Organism: Fraxinus excelsior (European ash)

Inferred computationally, by protein orthology, from the curated rice pathway; names of forms and residue numbers follow that pathway's proteins.

Steps (the source gives no order; links and order are inferred where one step's product is used by another):

Step 1. Expression of OsNAC2
Outputs: Homologues of OsNAC2
Takes place in: nucleoplasm
Activated by: ABA
Where:
  Homologues of OsNAC2 = any of FRAEX38873_v2_000217560, FRAEX38873_v2_000070540, FRAEX38873_v2_000050890, FRAEX38873_v2_000293860
  ABA = (+)-abscisate
Leads to: step 3

Step 2. Transcription of OsNAC1/OMTN1 in response to salinity
Outputs: Homologues of OsNAC2
Takes place in: nucleoplasm
Leads to: step 3

Step 3. Expression of OsSAPK1
Outputs: SAPK1 (FRAEX38873_v2_000322630)
Takes place in: nucleoplasm
Inhibitors (-): Homologues of OsNAC2

Step 4. Expression of MPK5
Outputs: Homologues of MPK5
Takes place in: nucleoplasm
Where:
  Homologues of MPK5 = any of MPK5 (FRAEX38873_v2_000186300), MPK5 (FRAEX38873_v2_000143530), MPK5 (FRAEX38873_v2_000118500)

Step 5. Expression of MPK8
Outputs: Homologues of MPK8
Takes place in: nucleoplasm
Where:
  Homologues of MPK8 = any of MPK8 (FRAEX38873_v2_000143920), MPK8 (FRAEX38873_v2_000154940)

Step 6. Expression of MPK15
Outputs: Homologues of MPK15
Takes place in: nucleoplasm
Where:
  Homologues of MPK15 = any of MPK15 (FRAEX38873_v2_000189930), MPK15 (FRAEX38873_v2_000106570), MPK15 (FRAEX38873_v2_000392380)

Step 7. Expression of OsERF101 (OsRAP2.6)
Outputs: Homologues of OsERF101
Takes place in: nucleoplasm
Where:
  Homologues of OsERF101 = any of FRAEX38873_v2_000395430, FRAEX38873_v2_000236070, FRAEX38873_v2_000221780, FRAEX38873_v2_000046850, FRAEX38873_v2_000164410

Step 8. Expression of SNAC2 (OsNAC6)
Outputs: SNAC2 (OsNAC6) (FRAEX38873_v2_000256490)
Takes place in: nucleoplasm
Activated by: sodium chloride | Homologues of SERF1
Where:
  Homologues of SERF1 = any of FRAEX38873_v2_000061950, FRAEX38873_v2_000028810

Step 9. Expression of OsAB15
Outputs: Homologues of ABI5
Takes place in: nucleoplasm
Where:
  Homologues of ABI5 = any of ABI5 (FRAEX38873_v2_000244300), ABI5 (FRAEX38873_v2_000258650), ABI5 (FRAEX38873_v2_000254890)

Step 10. Expression of OsWRKY13
Outputs: Homologues of OsWRKY13
Takes place in: nucleoplasm
Where:
  Homologues of OsWRKY13 = any of FRAEX38873_v2_000321070, FRAEX38873_v2_000359640

Step 11. Expression of ACA7
Outputs: Homologues of ACA7
Takes place in: plasma membrane
Inhibitors (-): Homologues of SERF1 [nucleoplasm]
Where:
  Homologues of ACA7 = any of ACA7 (FRAEX38873_v2_000055270), ACA7 (FRAEX38873_v2_000271560)

Step 12. Transcription of OsNAC10 in response to salinity
Outputs: Homologues of OsNAC10
Takes place in: nucleoplasm
Where:
  Homologues of OsNAC10 = any of FRAEX38873_v2_000055660, FRAEX38873_v2_000364610, FRAEX38873_v2_000154890, FRAEX38873_v2_000251470, FRAEX38873_v2_000243830

Step 13. Transcription of ONAC131 in response to salinity
Outputs: Homologues of ONAC131
Takes place in: nucleoplasm
Activated by: Homologues of OsDRAP1 (aka ERF48, OsERF48)
Where:
  Homologues of ONAC131 = any of FRAEX38873_v2_000154890, FRAEX38873_v2_000055660, FRAEX38873_v2_000364610, FRAEX38873_v2_000251470
  Homologues of OsDRAP1 (aka ERF48, OsERF48) = any of FRAEX38873_v2_000224640, FRAEX38873_v2_000036960, FRAEX38873_v2_000074910, FRAEX38873_v2_000022620, FRAEX38873_v2_000345020

Members (38): FRAEX38873_v2_000022620, FRAEX38873_v2_000028810, FRAEX38873_v2_000036960, FRAEX38873_v2_000046850, FRAEX38873_v2_000050890, FRAEX38873_v2_000055270, FRAEX38873_v2_000055660, FRAEX38873_v2_000061950, FRAEX38873_v2_000070540, FRAEX38873_v2_000074910, FRAEX38873_v2_000106570, FRAEX38873_v2_000118500, FRAEX38873_v2_000143530, FRAEX38873_v2_000143920, FRAEX38873_v2_000154890, FRAEX38873_v2_000154940, FRAEX38873_v2_000164410, FRAEX38873_v2_000186300, FRAEX38873_v2_000189930, FRAEX38873_v2_000217560, FRAEX38873_v2_000221780, FRAEX38873_v2_000224640, FRAEX38873_v2_000236070, FRAEX38873_v2_000243830, FRAEX38873_v2_000244300, FRAEX38873_v2_000251470, FRAEX38873_v2_000254890, FRAEX38873_v2_000256490, FRAEX38873_v2_000258650, FRAEX38873_v2_000271560, FRAEX38873_v2_000293860, FRAEX38873_v2_000321070, FRAEX38873_v2_000322630, FRAEX38873_v2_000345020, FRAEX38873_v2_000359640, FRAEX38873_v2_000364610, FRAEX38873_v2_000392380, FRAEX38873_v2_000395430

Pathway: TF network involved in salinity response
Plant Reactome R-FEX-9766881

Parent pathway: Response to salinity